A KEGG organism pathway
Organism: Ottowia testudinis (Prokaryotes > Bacteria > Betaproteobacteria > Ottowia)
Genes are placed on KEGG's reference pathway by orthology. The organism may not use every step.

## Reaction sequence 1
Step 1: L-Glutamate => gamma-L-Glutamyl-L-cysteine. ATP + L-Glutamate + L-Cysteine <=> ADP + Orthophosphate + gamma-L-Glutamyl-L-cysteine (R00894, EC 6.3.2.2). Catalysed by glutamate---cysteine ligase: gshA (J1M35_02560), J1M35_13120; glutamate---cysteine ligase / carboxylate-amine ligase: J1M35_02815.
Step 2: gamma-L-Glutamyl-L-cysteine => Glutathione. ATP + gamma-L-Glutamyl-L-cysteine + Glycine <=> ADP + Orthophosphate + Glutathione (R00497, EC 6.3.2.3). Catalysed by glutathione synthase: gshB (J1M35_02585).

## Further reactions
* 5-Oxoproline => L-Glutamate. ATP + 5-Oxoproline + 2 H2O <=> ADP + Orthophosphate + L-Glutamate (R00251, EC 3.5.2.9). Catalysed by 5-oxoprolinase (ATP-hydrolysing): J1M35_15100.
* NADPH + Glutathione disulfide => NADP+ + Glutathione. 2 Glutathione + NADP+ <=> Glutathione disulfide + NADPH + H+ (R00115, EC 1.8.1.7). Catalysed by glutathione reductase (NADPH): gorA (J1M35_12205).
* Glutathione => Cys-Gly + L-Glutamate. Glutathione + H2O <=> Cys-Gly + L-Glutamate (R00494, EC 3.4.19.13). Catalysed by gamma-glutamyltranspeptidase / glutathione hydrolase: J1M35_06065, ggt (J1M35_18935).
* Cys-Gly => Glycine + L-Cysteine. Cys-Gly + H2O <=> L-Cysteine + Glycine (R00899, EC 3.4.11.1, 3.4.11.2). Catalysed by leucyl aminopeptidase: J1M35_11535; aminopeptidase N: pepN (J1M35_07660).
* Glutathione + L-Amino acid => (5-L-Glutamyl)-L-amino acid + Cys-Gly. Glutathione + L-Amino acid <=> Cys-Gly + (5-L-Glutamyl)-L-amino acid (R01262, EC 2.3.2.2). Catalysed by gamma-glutamyltranspeptidase / glutathione hydrolase: J1M35_06065, ggt.
* RX + Glutathione => R-S-Glutathione. RX + Glutathione <=> Halide + R-S-Glutathione (R03522, EC 2.5.1.18). Catalysed by glutathione S-transferase: gstA (J1M35_00505), J1M35_01160, J1M35_02780, J1M35_12385, J1M35_17535, J1M35_17955, J1M35_19280.
* R-S-Glutathione => R-S-Cysteinylglycine + L-Glutamate. R-S-Glutathione + H2O <=> R-S-Cysteinylglycine + L-Glutamate (R03916, EC 2.3.2.2). Catalysed by gamma-glutamyltranspeptidase / glutathione hydrolase: J1M35_06065, ggt.
* R-S-Cysteinylglycine => S-Substituted L-cysteine + Glycine. R-S-Cysteinylglycine + H2O <=> S-Substituted L-cysteine + Glycine (R04951, EC 3.4.11.1, 3.4.11.2). Catalysed by leucyl aminopeptidase: J1M35_11535; aminopeptidase N: pepN.
* Glutathione <=> Cys-Gly + 5-Oxoproline (R11861, EC 4.3.2.7). Catalysed by glutathione-specific gamma-glutamylcyclotransferase: J1M35_06320.
* Glutathione => Glutathione disulfide. 2 Glutathione + ROOH <=> Glutathione disulfide + H2O + ROH (R12578, EC 1.11.1.27). Catalysed by glutaredoxin/glutathione-dependent peroxiredoxin: J1M35_19865.
* NADP+ => NADPH. Isocitrate + NADP+ <=> 2-Oxoglutarate + CO2 + NADPH + H+ (R00267, EC 1.1.1.42). Catalysed by isocitrate dehydrogenase: icd (J1M35_16690), J1M35_16700.
* Putrescine => Spermidine. S-Adenosylmethioninamine + Putrescine <=> 5'-Methylthioadenosine + Spermidine (R01920, EC 2.5.1.16). Catalysed by spermidine synthase: J1M35_01070, speE (J1M35_07930).
* Cadaverine => Aminopropylcadaverine. S-Adenosylmethioninamine + Cadaverine <=> 5'-Methylthioadenosine + Aminopropylcadaverine (R08359, EC 2.5.1.16). Catalysed by spermidine synthase: J1M35_01070, speE.

Name of this pathway: Glutathione metabolism - Ottowia testudinis
KEGG pathway otd00480
Class: Metabolism > Metabolism of other amino acids

## Modules complete in this genome
* Glutathione biosynthesis, glutamate => glutathione (M00118)
